Fibrin (loose)

Organism: Rattus norvegicus

Subunits:
Fibrinogen alpha chain (Fga, UniProt P06399). Cleaved by the protease thrombin to yield monomers which, together with fibrinogen beta (FGB) and fibrinogen gamma (FGG), polymerize to form an insoluble fibrin matrix. Fibrin has a major function in hemostasis as one of the primary components of blood clots. In addition, functions during the early stages of wound repair to stabilize the lesion and guide cell migration during re-epithelialization. Was originally thought to be essential for platelet aggregation, based on in vitro studies using anticoagulated blood. However, subsequent studies have shown that it is not absolutely required for thrombus formation in vivo. Enhances expression of SELP in activated platelets via an ITGB3-dependent pathway. Maternal fibrinogen is essential for successful pregnancy. Fibrin deposition is also associated with infection, where it protects against IFNG-mediated hemorrhage. May also facilitate the immune response via both innate and T-cell mediated pathways.
Fibrinogen beta chain (Fgb, UniProt Q7TME5). Cleaved by the protease thrombin to yield monomers which, together with fibrinogen alpha (FGA) and fibrinogen gamma (FGG), polymerize to form an insoluble fibrin matrix. Fibrin has a major function in hemostasis as one of the primary components of blood clots. In addition, functions during the early stages of wound repair to stabilize the lesion and guide cell migration during re-epithelialization. Was originally thought to be essential for platelet aggregation, based on in vitro studies using anticoagulated blood. However subsequent studies have shown that it is not absolutely required for thrombus formation in vivo. Enhances expression of SELP in activated platelets. Maternal fibrinogen is essential for successful pregnancy. Fibrin deposition is also associated with infection, where it protects against IFNG-mediated hemorrhage. May also facilitate the antibacterial immune response via both innate and T-cell mediated pathways.
Fibrinogen gamma chain (Fgg, UniProt Q68FY3). Together with fibrinogen alpha (FGA) and fibrinogen beta (FGB), polymerizes to form an insoluble fibrin matrix. Has a major function in hemostasis as one of the primary components of blood clots. In addition, functions during the early stages of wound repair to stabilize the lesion and guide cell migration during re-epithelialization. Was originally thought to be essential for platelet aggregation, based on in vitro studies using anticoagulated blood. However, subsequent studies have shown that it is not absolutely required for thrombus formation in vivo. Enhances expression of SELP in activated platelets via an ITGB3-dependent pathway. Maternal fibrinogen is essential for successful pregnancy. Fibrin deposition is also associated with infection, where it protects against IFNG-mediated hemorrhage. May also facilitate the antibacterial immune response via both innate and T-cell mediated pathways.

Reactions it takes part in:
Fibrinogen => Fibrin (loose); catalysed by Thrombin
Fibrin (loose) => Fibrin (mesh); catalysed by Coagulation factor XIIIa